Vesicle trafficking > post-Golgi trafficking > coat protein recruiting > ARF-GTPase activation > class III ARF-GAP protein
Daucus carota, MapMan bin assignment (PLAZA 5.0)

Identifier: 22.3.2.3.3
Parent bin: Vesicle trafficking > post-Golgi trafficking > coat protein recruiting > ARF-GTPase activation

Genes assigned to this bin (5):
DCAR_001916 DCAR_003246 DCAR_003853 DCAR_007843 DCAR_027861
